Upstream protein: MAP2K4
Organism: Homo sapiens
Modification: phosphorylation
Evidence: text mining, prediction, high-throughput screens or automatic expansion of pathway diagrams; not curated as such by hand; the effect may be indirect
Protein name: Dual specificity mitogen-activated protein kinase kinase 4

Proteins and sites reported downstream:
1. AR: Ser651 [REACH; PMID 21820033, 24424504]
2. CTTN: Tyr508 [PhosphoNetworks]
3. EIF4A2: Ser80 [PhosphoNetworks]; Thr82 [PhosphoNetworks]
4. MAPK12: Thr183 [PhosphoNetworks]
5. MAPK8: Tyr259 [PhosphoNetworks]
6. MDM4: Ser342 [PhosphoNetworks]
7. PRKCD: Thr507 [NCI-PID; PMID 11335711]
8. STAT3: Ser727 [REACH; PMID 19997066, 24662938]
9. TP53: Ser33 [RLIMS-P; PMID 22730327]